# RNA processing > organelle machinery > RNA modification > C-to-U RNA editing > PPR-type RNA editing factor activities > RNA editing factor (COD1)

Organism: Oryza sativa ssp. indica
Source: MapMan bin assignment (PLAZA 5.0)

Genes assigned to this bin (1):
- OsR498G1120016500.01

Identifier: 16.11.3.3.4.63
Parent bin: RNA processing > organelle machinery > RNA modification > C-to-U RNA editing > PPR-type RNA editing factor activities
